Organism: Sus scrofa
Source: Rat Genome Database Pathway Ontology annotations
Evidence codes: ISO sequence orthology

Genes annotated directly (1):
- FLT4 (fms related receptor tyrosine kinase 4): ISO PMID:15563310

Further genes annotated to more specific terms (2):
VEGFA KDR

Pathway: altered vascular endothelial growth factor signaling pathway
A VEGF mediated pathway that deviates from what its normal course should be. Aberrant VEGF mediated pathways have been implicated in a number of human cancers. Upregulation of VEGF expression is associated with cancer and tumor growth.
Identifier: PW:0000350
Parent terms: is a vascular endothelial growth factor signaling pathway; is a altered growth factor signaling pathway; is a altered cardiovascular system homeostasis pathway
Child terms with annotated genes: altered vascular endothelial growth factor signaling pathway involving the main players (3); altered vascular endothelial growth factor signaling pathway involving proteins affecting its expression (2)
